Photosynthesis > photophosphorylation > cyclic electron flow
Secale cereale, MapMan bin assignment (PLAZA 5.0)

Identifier: 1.1.6
Parent bin: Photosynthesis > photophosphorylation
Child terms with annotated genes: Photosynthesis > photophosphorylation > cyclic electron flow > PGR5-PGRL1 complex (4)

Photosynthesis > photophosphorylation > cyclic electron flow > PGR5-PGRL1 complex (4):
- GWHGASIY036710
- GWHGASIY036690
- GWHGASIY042549
- GWHGASIY034310
